L-histidine biosynthesis in Isobaculum melis

Class: Amino-acid biosynthesis. Proteins placed by automatic annotation (unreviewed entries).

Sub-pathway: L-histidine from 5-phospho-alpha-D-ribose 1-diphosphate
Step 8 of 9: histidinol-phosphatase (EC 3.1.3.15). Genes: SAMN04488559_102237 (A0A1H9QRD1)
  L-histidinol phosphate + H2O = L-histidinol + phosphate [RHEA:14465]
